Glutamate metabolism in Pasteurella caecimuris NM44 TS2 9
Subsystem of AGORA2 Pasteurella caecimuris NM44 TS2 9, a genome-scale metabolic model of Pasteurella caecimuris NM44 TS2 9, version 2.01. It holds 5 reactions and 4 genes.
Reactions are grouped by the subsystem they have in other AGORA2 strains.

1. glutamate racemase (GLUR), EC 5.1.1.3
   D-Glutamate <-> L-glutamate  (cytoplasm)
   Genes: Pasteurella_caecimuris_NM44_TS2_9__.RAST.CDS.1959

2. Glutamine Synthetase (GLNS), EC 6.3.1.2
   ATP + L-glutamate + Ammonium -> ADP + L-glutamine + H+ + phosphate  (cytoplasm)
   Genes: Pasteurella_caecimuris_NM44_TS2_9__.RAST.CDS.1453

3. glutamate dehydrogenase (NADP) (GLUDy), EC 1.4.1.4
   L-glutamate + H2O + NADP+ <-> 2-Oxoglutarate + H+ + NADPH + Ammonium  (cytoplasm)
   Genes: Pasteurella_caecimuris_NM44_TS2_9__.RAST.CDS.2091

4. 1-pyrroline-5-carboxylate dehydrogenase (P5CD), EC 1.5.1.12
   1-Pyrroline-5-carboxylate + 2 H2O + NAD+ -> L-glutamate + H+ + NADH  (cytoplasm)
   Genes: Pasteurella_caecimuris_NM44_TS2_9__.RAST.CDS.1082

5. 1-pyrroline-5-carboxylate dehydrogenase (PUTA3), EC 1.5.1.12
   L-Glutamate 5-semialdehyde + H2O + NAD+ -> L-glutamate + 2 H+ + NADH  (cytoplasm)
   Genes: Pasteurella_caecimuris_NM44_TS2_9__.RAST.CDS.1082

Genes: Pasteurella_caecimuris_NM44_TS2_9__.RAST.CDS.1453, Pasteurella_caecimuris_NM44_TS2_9__.RAST.CDS.2091, Pasteurella_caecimuris_NM44_TS2_9__.RAST.CDS.1959, Pasteurella_caecimuris_NM44_TS2_9__.RAST.CDS.1082